Selenocysteinyl-tRNA(Sec) biosynthesis in Sphingomonas melonis TY

Class: Aminoacyl-tRNA biosynthesis. Proteins placed by automatic annotation (unreviewed entries).

Sub-pathway: L-seryl-tRNA(Sec) from L-serine and tRNA(Sec)
Step 1 of 1: serine--tRNA ligase (EC 6.1.1.11). Genes: serS (AVM11_15975, A0A175Y609)
  tRNA(Sec) + L-serine + ATP = L-seryl-tRNA(Sec) + AMP + diphosphate + H(+) [RHEA:42580]
  tRNA(Ser) + L-serine + ATP = L-seryl-tRNA(Ser) + AMP + diphosphate + H(+) [RHEA:12292]
